Slc4a1
Organism: Rattus norvegicus (translated from human by orthology)
Identifier: P23562
Protein name: Band 3 anion transport protein

Regulation collected from pathway and interaction resources:
- Phosphorylation at Ser18 by A6J6S3 [HPRD, KEA, PhosphoNetworks, PhosphoSite, SIGNOR, Sparser, phosphoELM; PMID 10942405, 1998697, 2065070, 19306898]; A0A8I6GCP2 [KEA; PMID 10942405, 1998697, 2065070]; Lyn [HPRD, KEA, PhosphoNetworks, PhosphoSite, phosphoELM; PMID 10942405, 1998697, 2065070]; Csnk2a1 [KEA; PMID 10942405, 1998697, 2065070]
- Phosphorylation at Ser316 by A0A8I6GCP2 [KEA, PhosphoNetworks, PhosphoSite, phosphoELM; PMID 9108423]